A KEGG organism pathway
Organism: Streptomyces coralus (Prokaryotes > Bacteria > Actinomycetota > Streptomyces)
Projected from a reference pathway through KEGG orthologs, so not all of it need apply to this organism.

Reactions:
(3S,6R)-6-Isopropenyl-3-methyl-2-oxo-oxepanone => (5R)-6-Hydroxy-5-isopropenyl-2-methylhexanoate. (3S,6R)-6-Isopropenyl-3-methyl-2-oxo-oxepanone + H2O <=> (5R)-6-Hydroxy-5-isopropenyl-2-methylhexanoate (R06391, EC 3.1.1.83). Catalysed by epsilon-lactone hydrolase: QU709_03220, QU709_42465.
(4R,7R)-4-Isopropenyl-7-methyl-2-oxo-oxepanone => (3R)-6-Hydroxy-3-isopropenyl-heptanoate. (4R,7R)-4-Isopropenyl-7-methyl-2-oxo-oxepanone + H2O <=> (3R)-6-Hydroxy-3-isopropenyl-heptanoate (R06390, EC 3.1.1.83). Catalysed by epsilon-lactone hydrolase: QU709_03220, QU709_42465.
Perillyl aldehyde => Perillic acid. Perillyl aldehyde + H2O + NAD+ <=> Perillic acid + NADH + H+ (R06366, EC 1.2.1.3). Catalysed by aldehyde dehydrogenase (NAD+): QU709_05235, QU709_15190, QU709_18265, QU709_30915, QU709_34885, QU709_37620, QU709_43010, QU709_44495, QU709_45430.
(3S,6S)-6-Isopropenyl-3-methyl-2-oxo-oxepanone => (5S)-6-Hydroxy-5-isopropenyl-2-methylhexanoate. (3S,6S)-6-Isopropenyl-3-methyl-2-oxo-oxepanone + H2O <=> (5S)-6-Hydroxy-5-isopropenyl-2-methylhexanoate (R06393, EC 3.1.1.83). Catalysed by epsilon-lactone hydrolase: QU709_03220, QU709_42465.
(4S,7R)-4-Isopropenyl-7-methyl-2-oxo-oxepanone => (3S)-6-Hydroxy-3-isopropenyl-heptanoate. (4S,7R)-4-Isopropenyl-7-methyl-2-oxo-oxepanone + H2O <=> (3S)-6-Hydroxy-3-isopropenyl-heptanoate (R06392, EC 3.1.1.83). Catalysed by epsilon-lactone hydrolase: QU709_03220, QU709_42465.

Name of this pathway: Limonene and pinene degradation - Streptomyces coralus
KEGG pathway scoa00903
Class: Metabolism > Metabolism of terpenoids and polyketides
